A KEGG organism pathway
Organism: Thermococcus gorgonarius (Prokaryotes > Archaea > Methanobacteriota > Thermococcus)
Projected from a reference pathway through KEGG orthologs, so not all of it need apply to this organism.

Genes:
  A3K92_07880: preprotein translocase subunit SecD [K03072]
  A3K92_07885: preprotein translocase subunit SecF [K03074]
  A3K92_00765: preprotein translocase subunit SecY [K03076]
  A3K92_03120: signal recognition particle-docking protein FtsY [K03110]
  A3K92_01050: signal recognition particle [K03106; EC 3.6.5.4]

The pathway described above: Bacterial secretion system - Thermococcus gorgonarius
KEGG pathway tgg03070
Class: Environmental Information Processing > Membrane transport
